Glutathione redox reactions II

Organism: Triticum aestivum
Source: Plant Reactome R-TAE-1119298

Inferred computationally, by protein orthology, from the curated rice pathway; names of forms and residue numbers follow that pathway's proteins.

Parent pathway: Cofactor biosyntheses

Steps:

Step 1. Glutathione-disulfide reductase
Reaction: GSSG + NADPH + H+ → 2 GSH + NADP+
Takes place in: cytosol
Enzyme or catalyst: Glutathione-disulfide reductase., glutathione-disulfide reductase (NADPH) activity (EC 1.8.1.7)
Where:
  GSSG = glutathione disulfide(2-)
  GSH = glutathionate(1-)
  Glutathione-disulfide reductase. = any of Homologues of glutathione-disulfide reductase (LOC_OS02G56850.1), Homologues of glutathione-disulfide reductase (LOC_OS03G06740.1)
  Homologues of glutathione-disulfide reductase (LOC_OS02G56850.1) = any of TraesCS6B02G423100, LOC123128938, LOC123146096, TraesCS6B02G423000
  Homologues of glutathione-disulfide reductase (LOC_OS03G06740.1) = any of LOC123098515, LOC123093248, LOC123084835
Follows, from another pathway: glutathione peroxidase (in Glutathione redox reactions I)
Leads on, in another pathway, to: glutathione peroxidase (in Glutathione redox reactions I)

Participating genes (7): LOC123084835, LOC123093248, LOC123098515, LOC123128938, LOC123146096, TraesCS6B02G423000, TraesCS6B02G423100